Organism: Chryseobacterium glaciei. Proteins placed by automatic annotation (unreviewed entries).

Sub-pathway: L-homocysteine from O-succinyl-L-homoserine
Step 1 of 1. Genes: metZ (A0O34_06445, A0A172XT91)
  O-succinyl-L-homoserine + hydrogen sulfide = L-homocysteine + succinate [RHEA:27826]

Sub-pathway: L-homoserine from L-aspartate
Step 1 of 3: aspartate kinase (EC 2.7.2.4). Genes: A0O34_15230 (A0A172XXU0)
  L-aspartate + ATP = 4-phospho-L-aspartate + ADP [RHEA:23776]
Step 1 of 3: aspartate kinase (EC 2.7.2.4); homoserine dehydrogenase (EC 1.1.1.3). Genes: A0O34_12900 (A0A172Y226)
  L-aspartate + ATP = 4-phospho-L-aspartate + ADP [RHEA:23776]
  L-homoserine + NAD(+) = L-aspartate 4-semialdehyde + NADH + H(+) [RHEA:15757]
  L-homoserine + NADP(+) = L-aspartate 4-semialdehyde + NADPH + H(+) [RHEA:15761]
Step 2 of 3: aspartate-semialdehyde dehydrogenase (EC 1.2.1.11). Genes: asd (A0O34_07980, A0A172XUA1)
  L-aspartate 4-semialdehyde + phosphate + NADP(+) = 4-phospho-L-aspartate + NADPH + H(+) [RHEA:24284]
Step 3 of 3: homoserine dehydrogenase (EC 1.1.1.3). Genes: A0O34_06450 (A0A172XTL1)
  L-homoserine + NAD(+) = L-aspartate 4-semialdehyde + NADH + H(+) [RHEA:15757]
  L-homoserine + NADP(+) = L-aspartate 4-semialdehyde + NADPH + H(+) [RHEA:15761]

Sub-pathway: L-methionine from L-homocysteine (MetE route)
Step 1 of 1: 5-methyltetrahydropteroyltriglutamate--homocysteine S-methyltransferase (EC 2.1.1.14). Genes: metE (A0O34_18260, A0A172XZ86)
  5-methyltetrahydropteroyltri-L-glutamate + L-homocysteine = tetrahydropteroyltri-L-glutamate + L-methionine [RHEA:21196]

Sub-pathway: L-methionine from L-homocysteine (MetH route)
Step 1 of 1: methionine synthase (EC 2.1.1.13). Genes: A0O34_06435 (A0A172XT26)
  (6S)-5-methyl-5,6,7,8-tetrahydrofolate + L-homocysteine = (6S)-5,6,7,8-tetrahydrofolate + L-methionine [RHEA:11172]

Pathway: L-methionine biosynthesis via de novo pathway (amino-acid biosynthesis) in Chryseobacterium glaciei.
